L-phenylalanine biosynthesis in Acinetobacter genomosp. 33YU

Class: Amino-acid biosynthesis. Proteins placed by automatic annotation (unreviewed entries).

Sub-pathway: phenylpyruvate from prephenate
Step 1 of 1: prephenate dehydratase (EC 4.2.1.51); chorismate mutase (EC 5.4.99.5). Genes: AC058_11585 (A0A1V2V9V5)
  prephenate + H(+) = 3-phenylpyruvate + CO2 + H2O [RHEA:21648]
  chorismate = prephenate [RHEA:13897]
